MapMan bin: Solute transport > carrier-mediated transport > APC superfamily > AAAP family
Species: Glycine max
Database: MapMan bin assignment (MapMan store resource 533)
Identifier: 24.2.3.4
Parent bin: Solute transport > carrier-mediated transport > APC superfamily
Child terms with annotated genes: Solute transport > carrier-mediated transport > APC superfamily > AAAP family > amino acid transporter (AAP) (32); Solute transport > carrier-mediated transport > APC superfamily > AAAP family > amino acid transporter (LHT) (22); Solute transport > carrier-mediated transport > APC superfamily > AAAP family > proline transporter (ProT) (7); Solute transport > carrier-mediated transport > APC superfamily > AAAP family > amino acid transporter (ANT) (4); Solute transport > carrier-mediated transport > APC superfamily > AAAP family > auxin transporter (AUX/LAX) (15); Solute transport > carrier-mediated transport > APC superfamily > AAAP family > gamma-aminobutyric acid transporter (GAT) (13); Solute transport > carrier-mediated transport > APC superfamily > AAAP family > solute transporter (AAAP) (38)

Solute transport > carrier-mediated transport > APC superfamily > AAAP family > amino acid transporter (AAP) (32):
LOC100775662, LOC100780988, LOC100804643, LOC100813602, LOC100818535, LOC100779552, LOC100781934, LOC100779910, LOC100776384, LOC100777626, LOC100816934, LOC100801302, LOC100792389, LOC100781771, LOC100800344, LOC100796082, LOC100806335, LOC100802090, LOC100790298, glyma.19g054300, LOC100781077, LOC100782534, LOC100782803, LOC100810628, LOC100817699,
LOC100781976, LOC100786621, LOC100816507, LOC100795817, LOC100788056, LOC100777963, LOC100809376

Solute transport > carrier-mediated transport > APC superfamily > AAAP family > amino acid transporter (LHT) (22):
LOC100797211, LOC100795322, LOC100809608, LOC100815493, LOC100819119, LOC100778888, LOC100801117, LOC100817315, glyma.18g009400, glyma.19g084200, LOC100814094, LOC121172599, LOC100500076, LOC100804680, LOC100791368, LOC100819452, LOC100793408, LOC100816862, glyma.11g247800, glyma.05g045600, LOC100790838, LOC100788860

Solute transport > carrier-mediated transport > APC superfamily > AAAP family > proline transporter (ProT) (7):
- glyma.17g125600
- LOC100500168 (proline transporter 1-like protein)
- LOC100778997 (proline transporter 1)
- LOC100782983 (proline transporter 1)
- LOC100783525 (proline transporter 1)
- LOC100784554 (proline transporter 1)
- LOC100816930 (proline transporter 1)

Solute transport > carrier-mediated transport > APC superfamily > AAAP family > amino acid transporter (ANT) (4):
LOC100305659, LOC100526857, LOC100781328, LOC100791548

Solute transport > carrier-mediated transport > APC superfamily > AAAP family > auxin transporter (AUX/LAX) (15):
LAX7 LAX12 glyma.11g228300 LAX8 LAX4 LAX5 LAX10 LAX3 LAX13 LAX15 LAX1 LAX14 LAX9 LAX6 LAX2

Solute transport > carrier-mediated transport > APC superfamily > AAAP family > gamma-aminobutyric acid transporter (GAT) (13):
LOC100815232, LOC100792625, glyma.11g189700, LOC100791114, LOC100798696, LOC100810916, glyma.13g319800, LOC100793688, LOC100812284, LOC100811455, glyma.12g180900, LOC100816235, LOC100792470

Solute transport > carrier-mediated transport > APC superfamily > AAAP family > solute transporter (AAAP) (38):
- LOC100779482 (amino acid transporter AVT1I)
- LOC100814034 (amino acid transporter AVT6A)
- LOC100813328 (amino acid transporter AVT6E)
- LOC100795222 (amino acid transporter AVT6A)
- LOC100791286 (amino acid transporter AVT6B)
- LOC100799425 (amino acid transporter AVT6B)
- LOC100816368 (amino acid transporter AVT1A)
- LOC100794031 (amino acid transporter AVT6C)
- LOC100790897 (amino acid transporter AVT1H)
- LOC100815694 (putative glutamate transporter Rhg1-GmAAT)
- LOC100800330 (amino acid transporter AVT6C)
- glyma.18g097700
- glyma.14g125800
- LOC100794374 (amino acid transporter AVT1I)
- LOC100781123 (amino acid transporter AVT1C)
- LOC100786839 (amino acid transporter AVT1H)
- LOC100787502 (amino acid transporter AVT1I)
- LOC100778699 (amino acid transporter AVT6A)
- LOC100775840 (amino acid transporter AVT1C)
- LOC100785277 (amino acid transporter AVT6B)
- LOC100816431 (amino acid transporter AVT1A)
- glyma.19g130500
- LOC100786627 (amino acid transporter AVT1I)
- LOC100793508 (amino acid transporter AVT6C)
- LOC100798108 (amino acid transporter AVT1C)
- LOC100813056 (amino acid transporter AVT6C)
- LOC100810530 (amino acid transporter AVT1C)
- LOC100791860 (amino acid transporter AVT6E)
- glyma.11g166900
- LOC100790344 (amino acid transporter AVT1A)
- LOC100784690 (amino acid transporter AVT1I)
- LOC100787423 (amino acid transporter AVT1H)
- glyma.20g083100
- LOC100812006 (amino acid transporter AVT1I)
- LOC100796345 (amino acid transporter family protein)
- LOC106795184 (amino acid transporter AVT1I)
- glyma.14g054800
- glyma.03g127900
